MapMan bin: Nutrient uptake > metal homeostasis > iron > iron storage > iron transporter (PIC)
Species: Setaria italica
Database: MapMan bin assignment (PLAZA 5.0)
Identifier: 25.4.2.4.2
Parent bin: Nutrient uptake > metal homeostasis > iron > iron storage

Genes assigned to this bin (3):
- Seita.1G057500
- Seita.4G205500
- Seita.4G250300
